Caprolactam degradation - Paracoccus marcusii
KEGG pathway pmau00930
Organism: Paracoccus marcusii (Prokaryotes > Bacteria > Alphaproteobacteria > Paracoccus)
Derived from the reference map by orthology, which does not show that the pathway is active here.
Class: Metabolism > Xenobiotics biodegradation and metabolism

## Reactions
  5-Carboxy-2-pentenoyl-CoA => (3S)-3-Hydroxyadipyl-CoA. 5-Carboxy-2-pentenoyl-CoA + H2O <=> (3S)-3-Hydroxyadipyl-CoA (R06942, EC 4.2.1.17). Catalysed by 3-hydroxyacyl-CoA dehydrogenase / enoyl-CoA hydratase / 3-hydroxybutyryl-CoA epimerase: fadJ (CP157_00709).
  (3S)-3-Hydroxyadipyl-CoA => 3-Oxoadipyl-CoA. (3S)-3-Hydroxyadipyl-CoA + NAD+ <=> 3-Oxoadipyl-CoA + NADH + H+ (R06941, EC 1.1.1.35). Catalysed by 3-hydroxyacyl-CoA dehydrogenase / enoyl-CoA hydratase / 3-hydroxybutyryl-CoA epimerase: fadJ.
  Cyclohexane => Cyclohexanol. Cyclohexane + Oxygen + NADH + H+ <=> Cyclohexanol + NAD+ + H2O (R06945, EC 1.14.15.3). Catalysed by alkane 1-monooxygenase: alkB2 (CP157_02858).
